Nucleotide metabolism > purines > salvage pathway > hypoxanthine/guanine phosphoribosyltransferase
Erigeron canadensis, MapMan bin assignment (PLAZA 5.0)

Identifier: 6.1.3.2
Parent bin: Nucleotide metabolism > purines > salvage pathway

Genes assigned to this bin (1):
- ECA232G2240
